Lipid metabolism > sphingolipid biosynthesis > glycosylinositol phosphorylceramide (GIPC) biosynthesis > GIPC mannosyltransferase (GMT1)
Malus domestica, MapMan bin assignment (PLAZA 5.0)

Identifier: 5.4.14.3
Parent bin: Lipid metabolism > sphingolipid biosynthesis > glycosylinositol phosphorylceramide (GIPC) biosynthesis

Genes assigned to this bin (2):
- MD01G1148500
- MD07G1215500
